Central Metabolism in Marinomonas aquimarina CECT 5080
Subsystem of EMBL GEMs Marinomonas aquimarina CECT 5080, a genome-scale metabolic model of Marinomonas aquimarina CECT 5080. It holds 3 reactions and 3 genes.
The model file names no subsystems; reactions are grouped by the subsystem or pathway that their identifiers have in BiGG, VMH, KEGG or MetaCyc, so a group may be only a fragment of its pathway.

1. Glycerol-3-phosphate dehydrogenase (FAD), EC 1.1.99.5
   FAD + Glycerol 3-phosphate => Dihydroxyacetone phosphate + FADH2  (cytosol)
   Genes: WP_067206662.1

2. Isobutyryl-CoA mutase, EC 5.4.99.13
   Butanoyl-CoA <=> Isobutyryl-CoA  (cytosol)

3. Inositol 2-dehydrogenase, EC 1.1.1.18
   Myo-Inositol + NAD+ => H+ + NADH + 2-Inosose  (cytosol)
   Genes: WP_067204286.1 or WP_067207200.1